L-phenylalanine biosynthesis in [Bacillus] selenitireducens MLS10

Class: Amino-acid biosynthesis. Proteins placed by automatic annotation (unreviewed entries).

Sub-pathway: phenylpyruvate from prephenate
Step 1 of 1: prephenate dehydratase (EC 4.2.1.51). Genes: pheA (Bsel_2472, D6XWZ7)
  prephenate + H(+) = 3-phenylpyruvate + CO2 + H2O [RHEA:21648]
